A KEGG organism pathway
Organism: Rattus norvegicus (rat) (Eukaryotes > Animals > Mammals > Rodents)
Projected from a reference pathway through KEGG orthologs, so not all of it need apply to this organism.

Interactions and regulation (reference wiring, genes placed by orthology)
- Key: -> activation, -| inhibition, => induced expression, =| repressed expression, --- binding, -+- dissociation, ..> indirect effect, -/- lost interaction, ... state change.
- Ghrh -> Ghrhr
- Ghrhr -> Gnas
- Gnas -> Adcy1 group (Adcy1, Adcy2, Adcy3, Adcy4, Adcy5, Adcy6, Adcy7, Adcy8, Adcy9, Adcy10)
- Adcy1 group -> 3',5'-Cyclic AMP
- 3',5'-Cyclic AMP -> Prkaca/Prkacb
- Prkaca/Prkacb -> Creb1 group (Creb1, Atf2, Atf4, Creb3, Creb3l4, Creb3l3, Creb3l1, Creb3l2, Creb5, Atf6b) (phosphorylation)
- Prkaca/Prkacb -> Cacna1s group (Cacna1s, Cacna1c, Cacna1d, Cacna1f) (indirect effect)
- Creb1 group => Pou1f1; Fos
- Fos => Gh1
- Pou1f1 => Gh1
- Sst -> Sstr1 group (Sstr1, Sstr2, Sstr3, Sstr5)
- Sstr1 group -> Gnai3/Gnai1/Gnai2
- Gnai3/Gnai1/Gnai2 -| Adcy1 group
- Ghrl -> Ghsr
- Ghsr -> Gnaq/Gna11
- Ghsr --- Mrap2
- Gnaq/Gna11 -> Plcb1 group (Plcb1, Plcb4, Plcb3, Plcb2)
- Plcb1 group -> Diacylglycerol; D-myo-Inositol 1,4,5-trisphosphate
- Diacylglycerol -> Prkca/Prkcb/Prkcg
- D-myo-Inositol 1,4,5-trisphosphate -> Itpr1/Itpr2/Itpr3
- Calcium cation -> Prkca/Prkcb/Prkcg
- Prkca/Prkcb/Prkcg -> Cacna1s group
- Gh1 -> Ghr
- Ghr -> Jak2
- Jak2 -> Plcg1/Plcg2; Shc1 group (Shc1, Shc2, Shc3, Shc4); Stat1 group (Stat1, Stat3, Stat5a, Stat5b); Irs1 group (Irs1, Irs2, Irs3, Irs4); Ptk2
- Plcg1/Plcg2 -> Diacylglycerol; D-myo-Inositol 1,4,5-trisphosphate
- Shc1 group -> Grb2
- Grb2 -> Sos1/Sos2
- Sos1/Sos2 -> Hras group (Hras, Hrasl1, Kras, Nras)
- Hras group -> Raf1
- Raf1 -> Map2k1/Map2k2 (phosphorylation)
- Map2k1/Map2k2 -> Mapk1/Mapk3 (phosphorylation)
- Mapk1/Mapk3 => Igf1; Junb; Socs1/Socs2/Socs3; Igfals; Fos; Igfbp3
- Irs1 group -> Pik3r1 group (Pik3r1, Pik3r2, Pik3r5, Pik3r3, Pik3ca, Pik3cg, Pik3cd, Pik3cb, 134484121 [PIK3CA_B_D])
- Pik3r1 group -> Akt1/Akt2/Akt3
- Akt1/Akt2/Akt3 -| Gsk3b
- Akt1/Akt2/Akt3 -> Mtor (indirect effect)
- Mtor => Igf1; Junb; Socs1/Socs2/Socs3; Igfals; Fos; Igfbp3
- Gsk3b =| Igf1; Junb; Socs1/Socs2/Socs3; Igfals; Fos; Igfbp3
- Stat1 group => Igf1; Junb; Socs1/Socs2/Socs3; Igfals; Fos; Igfbp3
- Ptk2 -> Bcar1; Crkl/Crk
- Crkl/Crk -> Map3k1
- Map3k1 -> Map2k3/Map2k4/Map2k6 (phosphorylation)
- Map2k3/Map2k4/Map2k6 -> Mapk8/Mapk10/Mapk9; Mapk13 group (Mapk13, Mapk12, Mapk11, Mapk14) (phosphorylation)
- Bcar1 -> Map3k1

Genes
- 134484121: LOW QUALITY PROTEIN: phosphatidylinositol 4,5-bisphosphate 3-kinase catalytic subunit alpha isoform-like [K00922; EC 2.7.1.153]
- Pik3ca (170911): phosphatidylinositol 4,5-bisphosphate 3-kinase catalytic subunit alpha isoform [K00922; EC 2.7.1.153]
- Pik3cg (298947): phosphatidylinositol-4,5-bisphosphate 3-kinase catalytic subunit gamma isoform [K00922; EC 2.7.1.153]
- Pik3cd (366508): phosphatidylinositol 4,5-bisphosphate 3-kinase catalytic subunit delta isoform [K00922; EC 2.7.1.153]
- Pik3cb (85243): phosphatidylinositol 4,5-bisphosphate 3-kinase catalytic subunit beta isoform [K00922; EC 2.7.1.153]
- Plcg1 (25738): 1-phosphatidylinositol 4,5-bisphosphate phosphodiesterase gamma-1 [K01116; EC 3.1.4.11]
- Pik3r1 (25513): phosphatidylinositol 3-kinase regulatory subunit alpha [K02649]
- Pik3r2 (29741): phosphatidylinositol 3-kinase regulatory subunit beta [K02649]
- Pik3r5 (497931): phosphoinositide 3-kinase regulatory subunit 5 [K02649]
- Pik3r3 (60664): phosphatidylinositol 3-kinase regulatory subunit gamma [K02649]
- Prkca (24680): protein kinase C alpha type [K02677; EC 2.7.11.13]
- Hras (293621): GTPase HRas [K02833]
- Hrasl1 (367858): GTPase HRas [K02833]
- Gsk3b (84027): glycogen synthase kinase-3 beta [K03083; EC 2.7.11.26]
- Sos1 (313845): son of sevenless homolog 1 [K03099]
- Sos2 (85384): son of sevenless homolog 2 [K03099]
- Sstr1 (25033): somatostatin receptor type 1 [K04217]
- Sstr2 (54305): somatostatin receptor type 2 [K04218]
- Sstr3 (171044): somatostatin receptor type 3 [K04219]
- Sstr5 (25354): somatostatin receptor type 5 [K04221]
- Ghsr (84022): growth hormone secretagogue receptor type 1 [K04284]
- Prkaca (25636): cAMP-dependent protein kinase catalytic subunit alpha [K04345; EC 2.7.11.11]
- Prkacb (293508): cAMP-dependent protein kinase catalytic subunit beta [K04345; EC 2.7.11.11]
- Grb2 (81504): growth factor receptor-bound protein 2 [K04364]
- Raf1 (24703): RAF proto-oncogene serine/threonine-protein kinase [K04366; EC 2.7.11.1]
- Map2k1 (170851): dual specificity mitogen-activated protein kinase kinase 1 [K04368; EC 2.7.12.2]
- Map2k2 (58960): dual specificity mitogen-activated protein kinase kinase 2 [K04369; EC 2.7.12.2]
- Mapk1 (116590): mitogen-activated protein kinase 1 [K04371; EC 2.7.11.24]
- Mapk3 (50689): mitogen-activated protein kinase 3 [K04371; EC 2.7.11.24]
- Atf4 (79255): cyclic AMP-dependent transcription factor ATF-4 [K04374]
- Fos (314322): proto-oncogene c-Fos [K04379]
- Map3k1 (116667): mitogen-activated protein kinase kinase kinase 1 [K04416; EC 2.7.11.25]
- Map2k4 (287398): dual specificity mitogen-activated protein kinase kinase 4 [K04430; EC 2.7.12.2]
- Map2k3 (303200): dual specificity mitogen-activated protein kinase kinase 3 [K04432; EC 2.7.12.2]
- Map2k6 (114495): dual specificity mitogen-activated protein kinase kinase 6 [K04433; EC 2.7.12.2]
- Crkl (287942): crk-like protein [K04438]
- Crk (54245): adapter molecule crk [K04438]
- Mapk8 (116554): mitogen-activated protein kinase 8 [K04440; EC 2.7.11.24]
- Mapk10 (25272): mitogen-activated protein kinase 10 isoform 2 [K04440; EC 2.7.11.24]
- Mapk9 (50658): mitogen-activated protein kinase 9 isoform 2 [K04440; EC 2.7.11.24]
- Mapk13 (29513): mitogen-activated protein kinase 13 [K04441; EC 2.7.11.24]
- Mapk12 (60352): mitogen-activated protein kinase 12 [K04441; EC 2.7.11.24]
- Mapk11 (689314): mitogen-activated protein kinase 11 [K04441; EC 2.7.11.24]
- Mapk14 (81649): mitogen-activated protein kinase 14 [K04441; EC 2.7.11.24]
- Jak2 (24514): tyrosine-protein kinase JAK2 [K04447; EC 2.7.10.2]
- Atf2 (81647): cyclic AMP-dependent transcription factor ATF-2 [K04450]
- Akt1 (24185): RAC-alpha serine/threonine-protein kinase [K04456; EC 2.7.11.1]
- Akt2 (25233): RAC-beta serine/threonine-protein kinase [K04456; EC 2.7.11.1]
- Akt3 (29414): RAC-gamma serine/threonine-protein kinase [K04456; EC 2.7.11.1]
- Ep300 (170915): LOW QUALITY PROTEIN: histone acetyltransferase p300 [K04498; EC 2.3.1.48]
- Crebbp (54244): histone lysine acetyltransferase CREBBP [K04498; EC 2.3.1.48]
- Ghrhr (25321): growth hormone-releasing hormone receptor isoform 1 precursor [K04584]
- Gnai3 (25643): guanine nucleotide-binding protein G(i) subunit alpha [K04630]
- Gnai1 (25686): guanine nucleotide-binding protein G(i) subunit alpha-1 [K04630]
- Gnai2 (81664): guanine nucleotide-binding protein G(i) subunit alpha-2 [K04630]
- Gnas (24896): SCG6 (secretogranin VI) isoform SCG6 precursor [K04632]
- Gnaq (81666): guanine nucleotide-binding protein G(q) subunit alpha [K04634]
- Gna11 (81662): guanine nucleotide-binding protein subunit alpha-11 [K04635]
- Stat3 (25125): signal transducer and activator of transcription 3 [K04692]
- Socs1 (252971): suppressor of cytokine signaling 1 [K04694]
- Socs2 (84607): suppressor of cytokine signaling 2 [K04695]
- Socs3 (89829): suppressor of cytokine signaling 3 [K04696]
- Cacna1c (24239): voltage-dependent L-type calcium channel subunit alpha-1C [K04850]
- Cacna1d (29716): voltage-dependent L-type calcium channel subunit alpha-1D [K04851]
- Cacna1f (114493): voltage-dependent L-type calcium channel subunit alpha-1F [K04853]
- Cacna1s (682930): voltage-dependent L-type calcium channel subunit alpha-1S [K04857]
- Itpr1 (25262): inositol 1,4,5-trisphosphate receptor type 1 isoform 3 [K04958]
- Itpr2 (81678): inositol 1,4,5-trisphosphate receptor type 2 [K04959]
- Itpr3 (25679): inositol 1,4,5-trisphosphate receptor type 3 [K04960]
- Ghr (25235): growth hormone receptor precursor [K05080]
- Sst (24797): somatostatin precursor [K05237]
- Ghrl (59301): appetite-regulating hormone preproprotein [K05254]
- Ghrh (29446): somatoliberin precursor [K05260]
- Gh1 (24391): somatotropin precursor [K05438]
- Igf1 (24482): insulin-like growth factor I isoform d preproprotein [K05459]
- Ptk2 (25614): focal adhesion kinase 1 [K05725; EC 2.7.10.2]
- Bcar1 (25414): breast cancer anti-estrogen resistance protein 1 [K05726]
- Plcb1 (24654): 1-phosphatidylinositol 4,5-bisphosphate phosphodiesterase beta-1 [K05858; EC 3.1.4.11]
- Plcb4 (25031): 1-phosphatidylinositol 4,5-bisphosphate phosphodiesterase beta-4 [K05858; EC 3.1.4.11]
- Plcb3 (29322): 1-phosphatidylinositol 4,5-bisphosphate phosphodiesterase beta-3 [K05858; EC 3.1.4.11]
- Plcb2 (85240): 1-phosphatidylinositol 4,5-bisphosphate phosphodiesterase beta-2 [K05858; EC 3.1.4.11]
- Plcg2 (29337): 1-phosphatidylinositol 4,5-bisphosphate phosphodiesterase gamma-2 [K05859; EC 3.1.4.11]
- Creb1 (81646): cyclic AMP-responsive element-binding protein 1 isoform A [K05870]
- Shc1 (85385): SHC-transforming protein 1 isoform b [K06279]
- Irs2 (29376): insulin receptor substrate 2 [K07187]
- Mtor (56718): serine/threonine-protein kinase mTOR [K07203; EC 2.7.11.1]
- Kras (24525): GTPase KRas [K07827]
- Nras (24605): GTPase NRas [K07828]
- Adcy1 (305509): adenylate cyclase type 1 [K08041; EC 4.6.1.1]
- Adcy2 (81636): adenylate cyclase type 2 [K08042; EC 4.6.1.1]
- Adcy3 (64508): adenylate cyclase type 3 [K08043; EC 4.6.1.1]
- Adcy4 (54223): adenylate cyclase type 4 [K08044; EC 4.6.1.1]
- Adcy5 (64532): adenylate cyclase type 5 [K08045; EC 4.6.1.1]
- Adcy6 (25289): adenylate cyclase type 6 isoform 2 [K08046; EC 4.6.1.1]
- Adcy7 (84420): adenylate cyclase type 7 [K08047; EC 4.6.1.1]
- Adcy8 (29241): adenylate cyclase type 8 [K08048; EC 4.6.1.1]
- Adcy9 (302950): adenylate cyclase type 9 [K08049; EC 4.6.1.1]
- Junb (24517): transcription factor jun-B [K09028]
- Creb5 (500131): cyclic AMP-responsive element-binding protein 5 [K09047]
- Creb3 (298400): cyclic AMP-responsive element-binding protein 3 [K09048]
- Creb3l4 (310616): cyclic AMP-responsive element-binding protein 3-like protein 4 [K09048]
- Creb3l3 (314638): cyclic AMP-responsive element-binding protein 3-like protein 3 [K09048]
- Creb3l1 (362165): cyclic AMP-responsive element-binding protein 3-like protein 1 [K09048]
- Creb3l2 (362339): cyclic AMP-responsive element-binding protein 3-like protein 2 [K09048]
- Atf6b (406169): cyclic AMP-dependent transcription factor ATF-6 beta [K09049]
- Pou1f1 (25517): POU domain transcription factor, class 1 [K09363]
- Igfbp3 (24484): insulin-like growth factor-binding protein 3 precursor [K10138]
- Stat1 (25124): signal transducer and activator of transcription 1-alpha/beta isoform beta [K11220]
- Stat5a (24918): signal transducer and activator of transcription 5A [K11223]
- Stat5b (25126): signal transducer and activator of transcription 5B [K11224]
- Adcy10 (59320): adenylate cyclase type 10 [K11265; EC 4.6.1.1]
- Irs1 (25467): insulin receptor substrate 1 [K16172]
- Igfals (79438): insulin-like growth factor-binding protein complex acid labile subunit precursor [K17256]
- Irs3 (84021): insulin receptor substrate 3 [K17445]
- Irs4 (315350): LOW QUALITY PROTEIN: insulin receptor substrate 4 [K17446]
- Shc2 (314612): SHC-transforming protein 2 [K17447]
- Shc3 (114858): SHC-transforming protein 3 [K17448]
- Shc4 (679845): SHC-transforming protein 4 [K17449]
- Prkcb (25023): protein kinase C beta type isoform 2 [K19662; EC 2.7.11.13]
- Prkcg (24681): protein kinase C gamma type [K19663; EC 2.7.11.13]
- Mrap2 (363112): melanocortin-2 receptor accessory protein 2 [K25968]

Name of this pathway: Growth hormone synthesis, secretion and action - Rattus norvegicus (rat)
KEGG pathway rno04935
Class: Organismal Systems > Endocrine system

Growth hormone (GH) is a peptide hormone secreted from the anterior pituitary and plays a critical role in cell growth, development, and metabolism throughout the body. GH secretion occurs episodically and is primarily under the control of two hypothalamic neuroendocrine hormones: GH-releasing hormone (GHRH), which stimulates GH secretion, and somatostatin, which inhibits GH secretion. GHRH interacts with a G protein-coupled receptor (GHRHR) in somatotroph cells to activate the cAMP signaling pathway, which leads to increased GH mRNA transcription and release. Once released into the circulation, GH binds to cell-surface GHR in target tissues such as liver, muscle, bone, and adipose tissue. Binding leads to activation of JAK2 that in turn triggers an array of signaling cascade including Raf-MEK-ERK, PI3K-Akt, and STAT5. ERK, Akt, and STAT5 all promote growth via the synthesis and secretion of IGF-1.
